AMP biosynthesis via salvage pathway in Knoellia locipacati

Class: Purine metabolism. Proteins placed by automatic annotation (unreviewed entries).

Sub-pathway: AMP from ADP
Step 1 of 1: adenylate kinase (EC 2.7.4.3). Genes: adk (KLO01_21000, A0A512T1I9)
  AMP + ATP = 2 ADP [RHEA:12973]

Sub-pathway: AMP from adenine
Step 1 of 1: adenine phosphoribosyltransferase (EC 2.4.2.7). Genes: apt (KLO01_26640, A0A512T333)
  AMP + diphosphate = 5-phospho-alpha-D-ribose 1-diphosphate + adenine [RHEA:16609]
